MapMan bin: Chromatin organisation > post-translational histone modification > histone methylation > JmjC-domain histone demethylase activities > histone demethylase (JMJD6)
Species: Zea mays
Database: MapMan bin assignment (MapMan store resource 537)
Identifier: 12.3.1.4.4
Parent bin: Chromatin organisation > post-translational histone modification > histone methylation > JmjC-domain histone demethylase activities

Genes assigned to this bin (2):
- LOC100281525 (uncharacterized LOC100281525)
- LOC100383440 (uncharacterized LOC100383440)
